Streptomycin biosynthesis - Tessaracoccus aquimaris
KEGG pathway tes00521
Organism: Tessaracoccus aquimaris (Prokaryotes > Bacteria > Actinomycetota > Tessaracoccus)
Derived from the reference map by orthology, which does not show that the pathway is active here.
Class: Metabolism > Biosynthesis of other secondary metabolites

Streptomycin is an aminocyclitol-aminoglycoside antibiotic produced by Streptomyces griseus. Streptomycin consists of aminocyclitol (streptidine), 6-deoxyhexose (streptose), and N-methyl-L-glucosamine moieties, which are formed by independent biosynthetic pathways. All of the moieties are derived from D-glucose. The streptidine moiety is synthesized via myo-inositol, which is then oxidized at C-1 and transaminated to give scyllo-inosamine. After phosphorylation, the compound is transamidinated by arginine. The same procedure is repeated at the C-3 position. The streptose moiety is made from D-glucose via a dTDP-glucose pathway. The exact biosynthetic route for the N-methyl-L-glucosamine moiety is unknown, though the biosynthetic gene cluster have been proposed.

dTDP-L-Rha biosynthesis, Glc-1P => dTDP-L-Rha (module M00793, complete in this genome)
1) D-Glucose 1-phosphate => dTDP-glucose. dTTP + D-Glucose 1-phosphate <=> Diphosphate + dTDP-glucose (R02328, EC 2.7.7.24). Catalysed by glucose-1-phosphate thymidylyltransferase: BW730_01195, BW730_17445.
2) dTDP-glucose => dTDP-4-oxo-6-deoxy-D-glucose. dTDP-glucose <=> dTDP-4-oxo-6-deoxy-D-glucose + H2O (R06513, EC 4.2.1.46). Catalysed by dTDP-glucose 4,6-dehydratase: BW730_17450.
3) dTDP-4-oxo-6-deoxy-D-glucose <=> dTDP-4-dehydro-beta-L-rhamnose (R06514, EC 5.1.3.13). Catalysed by dTDP-4-dehydrorhamnose 3,5-epimerase/reductase: BW730_17455.
4) dTDP-4-dehydro-beta-L-rhamnose => dTDP-L-rhamnose. dTDP-L-rhamnose + NADP+ <=> dTDP-4-dehydro-beta-L-rhamnose + NADPH + H+ (R02777, EC 1.1.1.133). Catalysed by dTDP-4-dehydrorhamnose 3,5-epimerase/reductase: BW730_17455.

Further reactions
D-Glucose 1-phosphate <=> D-Glucose 6-phosphate (R08639, EC 5.4.2.2). Catalysed by phosphoglucomutase: BW730_06530.
myo-Inositol => 2,4,6/3,5-Pentahydroxycyclohexanone. myo-Inositol + NAD+ <=> 2,4,6/3,5-Pentahydroxycyclohexanone + NADH + H+ (R01183, EC 1.1.1.18). Catalysed by myo-inositol 2-dehydrogenase / D-chiro-inositol 1-dehydrogenase: BW730_13975, BW730_14015, BW730_14080.
D-Glucose => D-Glucose 6-phosphate. ATP + D-Glucose <=> ADP + D-Glucose 6-phosphate (R00299, EC 2.7.1.2). Catalysed by glucokinase: BW730_10565, BW730_17070.

Compounds on the reference map, across all species
D-Glucose; D-Glucose 6-phosphate; D-Glucose 1-phosphate; myo-Inositol; Streptomycin; dTDP-4-dehydro-beta-L-rhamnose; 2,4,6/3,5-Pentahydroxycyclohexanone; dTDP-glucose; Streptidine 6-phosphate; Streptomycin 6-phosphate; 1-Amino-1-deoxy-scyllo-inositol; Dihydrostreptomycin 6-phosphate; 1-Amino-1-deoxy-scyllo-inositol 4-phosphate; 1-Guanidino-1-deoxy-scyllo-inositol 4-phosphate; 1D-1-Guanidino-3-amino-1,3-dideoxy-scyllo-inositol; dTDP-L-rhamnose; dTDP-L-dihydrostreptose; 1D-myo-Inositol 3-phosphate; 1-Guanidino-1-deoxy-scyllo-inositol; 1D-1-Guanidino-1-deoxy-3-dehydro-scyllo-inositol; O-(1->4)-alpha-L-Dihydrostreptosyl-streptidine 6-phosphate; NDP-N-methyl-L-glucosamine; N1-Amidinostreptamine 6-phosphate; dTDP-4-oxo-6-deoxy-D-glucose

Modules complete in this genome
dTDP-L-Rha biosynthesis, Glc-1P => dTDP-L-Rha (M00793)

Related pathways
Polyketide sugar unit biosynthesis
